Organism: Mycobacterium attenuatum. Proteins placed by automatic annotation (unreviewed entries).

Other members. Genes: lspA (LAUMK136_02430, A0A498Q083)

Pathway: lipoprotein biosynthesis (signal peptide cleavage) (protein modification) in Mycobacterium attenuatum.
